# Protein homeostasis > ubiquitin-proteasome system > ubiquitin-fold protein conjugation > SUMO conjugation (sumoylation) > SUMO activating E1 heterodimer

Organism: Beta vulgaris subsp. vulgaris
Source: MapMan bin assignment (MapMan store resource 534)

Protein homeostasis > ubiquitin-proteasome system > ubiquitin-fold protein conjugation > SUMO conjugation (sumoylation) > SUMO activating E1 heterodimer > small component SAE1 (1):
bv2_035030_ntud

Protein homeostasis > ubiquitin-proteasome system > ubiquitin-fold protein conjugation > SUMO conjugation (sumoylation) > SUMO activating E1 heterodimer > large component SAE2 (1):
- bv9_216990_pyim

Identifier: 19.2.2.2.2
Parent bin: Protein homeostasis > ubiquitin-proteasome system > ubiquitin-fold protein conjugation > SUMO conjugation (sumoylation)
Child terms with annotated genes: Protein homeostasis > ubiquitin-proteasome system > ubiquitin-fold protein conjugation > SUMO conjugation (sumoylation) > SUMO activating E1 heterodimer > small component SAE1 (1); Protein homeostasis > ubiquitin-proteasome system > ubiquitin-fold protein conjugation > SUMO conjugation (sumoylation) > SUMO activating E1 heterodimer > large component SAE2 (1)
